Organism: Motilibacter peucedani. Proteins placed by automatic annotation (unreviewed entries).

Sub-pathway: acetyl-CoA from acetate
Step 1 of 2: acetate kinase (EC 2.7.2.1). Genes: ackA (CLV35_3697, A0A420XKG2)
  acetate + ATP = acetyl phosphate + ADP [RHEA:11352]
Step 2 of 2: phosphate acetyltransferase (EC 2.3.1.8). Genes: CLV35_3696 (A0A420XKY3)
  acetyl-CoA + phosphate = acetyl phosphate + CoA [RHEA:19521]

Pathway: acetyl-CoA biosynthesis (metabolic intermediate biosynthesis) in Motilibacter peucedani.
